Pentose and glucuronate interconversion in Sphingobacterium deserti

Class: Carbohydrate metabolism. Proteins placed by automatic annotation (unreviewed entries).

Member: glucuronate isomerase (EC 5.3.1.12). Genes: uxaC (DI53_1682, A0A0B8T4G8)
  D-glucuronate = D-fructuronate [RHEA:13049]
  aldehydo-D-galacturonate = keto-D-tagaturonate [RHEA:27702]
Member: mannonate dehydratase (EC 4.2.1.8). Genes: uxuA (DI53_0799, A0A0B8T323)
  D-mannonate = 2-dehydro-3-deoxy-D-gluconate + H2O [RHEA:20097]
